Pathway: Biosynthesis of various plant secondary metabolites - Methanocaldococcus bathoardescens
KEGG pathway mjh00999
Organism: Methanocaldococcus bathoardescens (Prokaryotes > Archaea > Methanobacteriota > Methanocaldococcus)
Derived from the reference map by orthology, which does not show that the pathway is active here.
Class: Metabolism > Biosynthesis of other secondary metabolites

[Reactions]
* L-Methionine => S-Adenosyl-L-methionine. Orthophosphate + Diphosphate + S-Adenosyl-L-methionine <=> ATP + L-Methionine + H2O (R00177, EC 2.5.1.6). Catalysed by S-adenosylmethionine synthetase: JH146_0632.
* 3-Dehydroshikimate => 3,5-Dehydroshikimate. 3-Dehydroshikimate + NADP+ <=> 3,5-Dehydroshikimate + NADPH + H+ (R12885, EC 1.1.1.25). Catalysed by shikimate dehydrogenase: JH146_0046.
